L-valine biosynthesis in Chitinophaga silvisoli

Class: Amino-acid biosynthesis. Proteins placed by automatic annotation (unreviewed entries).

Sub-pathway: L-valine from pyruvate
Step 1 of 4: acetolactate synthase (EC 2.2.1.6). Genes: ilvN (DXN04_02405, A0A3E1P8A7), ilvB (DXN04_02400, A0A3E1PA67)
  2 pyruvate + H(+) = (2S)-2-acetolactate + CO2 [RHEA:25249]
Step 2 of 4: ketol-acid reductoisomerase (NADP(+)) (EC 1.1.1.86); ketol-acid reductoisomerase [NAD(P)(+)] (EC 1.1.1.383). Genes: ilvC (DXN04_29085, A0A3E1NU47)
  (2R)-2,3-dihydroxy-3-methylbutanoate + NADP(+) = (2S)-2-acetolactate + NADPH + H(+) [RHEA:22068]
  (2R,3R)-2,3-dihydroxy-3-methylpentanoate + NADP(+) = (S)-2-ethyl-2-hydroxy-3-oxobutanoate + NADPH + H(+) [RHEA:13493]
Step 3 of 4: dihydroxy-acid dehydratase (EC 4.2.1.9). Genes: ilvD (DXN04_32870, A0A3E1NN67)
  (2R)-2,3-dihydroxy-3-methylbutanoate = 3-methyl-2-oxobutanoate + H2O [RHEA:24809]
  (2R,3R)-2,3-dihydroxy-3-methylpentanoate = (S)-3-methyl-2-oxopentanoate + H2O [RHEA:27694]
Step 3 of 4: dihydroxy-acid dehydratase (EC 4.2.1.9). Genes: ilvD (DXN04_02395, A0A3E1P856)
  (2R,3R)-2,3-dihydroxy-3-methylpentanoate = (S)-3-methyl-2-oxopentanoate + H2O [RHEA:27694]
  (2R)-2,3-dihydroxy-3-methylbutanoate = 3-methyl-2-oxobutanoate + H2O [RHEA:24809]
Step 4 of 4: branched-chain-amino-acid transaminase (EC 2.6.1.42). Genes: DXN04_00820 (A0A3E1P7S3)
  L-leucine + 2-oxoglutarate = 4-methyl-2-oxopentanoate + L-glutamate [RHEA:18321]
  L-isoleucine + 2-oxoglutarate = (S)-3-methyl-2-oxopentanoate + L-glutamate [RHEA:24801]
  L-valine + 2-oxoglutarate = 3-methyl-2-oxobutanoate + L-glutamate [RHEA:24813]
Step 4 of 4: branched-chain-amino-acid transaminase (EC 2.6.1.42). Genes: ilvE (DXN04_02390, A0A3E1P846)
  L-isoleucine + 2-oxoglutarate = (S)-3-methyl-2-oxopentanoate + L-glutamate [RHEA:24801]
  L-leucine + 2-oxoglutarate = 4-methyl-2-oxopentanoate + L-glutamate [RHEA:18321]
  L-valine + 2-oxoglutarate = 3-methyl-2-oxobutanoate + L-glutamate [RHEA:24813]
